Geraniol degradation in butyrate-producing bacterium SS3/4
Subsystem of Path2Models BMID000000142794, a genome-scale metabolic model of butyrate-producing bacterium SS3/4. It holds 1 reaction and 1 gene.
The model assigns no subsystems; reactions are grouped by the KEGG pathway of their KEGG reaction, so a group may be only a fragment of its pathway. Arrows are two-way because the pipeline did not curate directions.

- 4 H(+) + acetate + 7-methyl-3-oxooct-6-enoyl-CoA OK <-> 4 H(+) + 3-hydroxy-3-(4-methylpent-3-en-1-yl)glutaryl-CoA(5-) in the intracellular. 3-hydroxy-3-(4-methylpent-3-en-1-yl)glutaryl-CoA acetate-lyase (7-methyl-3-oxooct-6-enoyl-CoA-forming) (EC 4.1.3.26, 4.1.3.4), encoded by CK3_33760.